Pathway: O-Antigen nucleotide sugar biosynthesis - Pseudopropionibacterium propionicum
KEGG pathway ppc00541
Organism: Pseudopropionibacterium propionicum (Prokaryotes > Bacteria > Actinomycetota > Arachnia)
Projected from a reference pathway through KEGG orthologs, so not all of it need apply to this organism.
Class: Metabolism > Glycan biosynthesis and metabolism

## Reactions
UDP-glucose => UDP-glucuronate. UDP-glucose + H2O + 2 NAD+ <=> UDP-glucuronate + 2 NADH + 2 H+ (R00286, EC 1.1.1.22). Catalysed by UDPglucose 6-dehydrogenase: HMPREF9154_2721, HMPREF9154_0198.
D-Glucose 1-phosphate => dTDP-glucose. dTTP + D-Glucose 1-phosphate <=> Diphosphate + dTDP-glucose (R02328, EC 2.7.7.24). Catalysed by glucose-1-phosphate thymidylyltransferase: HMPREF9154_2428.
D-Glucose 1-phosphate <=> CDP-glucose. CTP + D-Glucose 1-phosphate <=> Diphosphate + CDP-glucose (R00956, EC 2.7.7.33). Catalysed by glucose-1-phosphate cytidylyltransferase: HMPREF9154_3000.
UDP-2-acetamido-3-amino-2,3-dideoxy-alpha-D-glucuronate => UDP-2,3-diacetamido-2,3-dideoxy-alpha-D-glucuronate. Acetyl-CoA + UDP-2-acetamido-3-amino-2,3-dideoxy-alpha-D-glucuronate <=> CoA + UDP-2,3-diacetamido-2,3-dideoxy-alpha-D-glucuronate (R10100, EC 2.3.1.201). Catalysed by UDP-2-acetamido-3-amino-2,3-dideoxy-glucuronate N-acetyltransferase: HMPREF9154_2727.
UDP-N-acetyl-alpha-D-glucosamine <=> UDP-N-acetyl-D-mannosamine (R00420, EC 5.1.3.14). Catalysed by UDP-N-acetylglucosamine 2-epimerase (non-hydrolysing): HMPREF9154_2237.
D-Mannose 1-phosphate <=> GDP-mannose. GTP + D-Mannose 1-phosphate <=> Diphosphate + GDP-mannose (R00885, EC 2.7.7.13). Catalysed by mannose-1-phosphate guanylyltransferase: HMPREF9154_0955.
D-Glucose 1-phosphate <=> UDP-glucose. UTP + D-Glucose 1-phosphate <=> Diphosphate + UDP-glucose (R00289, EC 2.7.7.9). Catalysed by UTP--glucose-1-phosphate uridylyltransferase: HMPREF9154_2602.
N-Acetyl-alpha-D-glucosamine 1-phosphate => UDP-N-acetyl-alpha-D-glucosamine. UTP + N-Acetyl-alpha-D-glucosamine 1-phosphate <=> Diphosphate + UDP-N-acetyl-alpha-D-glucosamine (R00416, EC 2.7.7.23). Catalysed by bifunctional UDP-N-acetylglucosamine pyrophosphorylase / glucosamine-1-phosphate N-acetyltransferase: glmU (HMPREF9154_0567).

## Other genes on the map
galE (HMPREF9154_2481): UDP-glucose 4-epimerase [K01784; EC 5.1.3.2]
manA (HMPREF9154_0725): mannose-6-phosphate isomerase, class I [K01809; EC 5.3.1.8]
HMPREF9154_0962: putative phosphomannomutase [K01840; EC 5.4.2.8]
HMPREF9154_1141: phosphoglucomutase/phosphomannomutase, alpha/beta/alpha domain I [K01840; EC 5.4.2.8]
